Pathway: Ubiquinone and other terpenoid-quinone biosynthesis - Corynebacterium ulcerans 809
KEGG pathway cuc00130
Organism: Corynebacterium ulcerans 809 (Prokaryotes > Bacteria > Actinomycetota > Corynebacterium)
Derived from the reference map by orthology, which does not show that the pathway is active here.
Class: Metabolism > Metabolism of cofactors and vitamins

Ubiquinone (UQ), also called coenzyme Q, and plastoquinone (PQ) are electron carriers in oxidative phosphorylation and photosynthesis, respectively. The quinoid nucleus of ubiquinone is derived from the shikimate pathway; 4-hydroxybenzoate is directly formed from chorismate in bacteria, while it can be formed from either chorismate or tyrosine in yeast. The following biosynthesis of terpenoid moiety involves reactions of prenylation, decarboxylation, and three hydroxylations alternating with three methylations. The order of these reactions are somewhat different between bacteria and yeast. Phylloquinone (vitamin K1), menaquinone (vitamin K2), and tocopherol (vitamin E) are fat-soluble vitamins. Phylloquinone is a compound present in all photosynthetic plants serving as a cofactor for photosystem I-mediated electron transport. Menaquinone is an obligatory component of the electron-transfer pathway in bacteria.

## Menaquinone biosynthesis, chorismate (+ polyprenyl-PP) => menaquinol (module M00116, partly present)
1) Chorismate <=> Isochorismate (R01717, EC 5.4.4.2). Catalysed by isochorismate synthase: entC (CULC809_00951).
2) Isochorismate => 2-Succinyl-5-enolpyruvyl-6-hydroxy-3-cyclohexene-1-carboxylate. Isochorismate + 2-Oxoglutarate <=> 2-Succinyl-5-enolpyruvyl-6-hydroxy-3-cyclohexene-1-carboxylate + CO2 (R08165, EC 2.2.1.9). Catalysed by 2-succinyl-5-enolpyruvyl-6-hydroxy-3-cyclohexene-1-carboxylate synthase: menD (CULC809_00343).
3) 2-Succinyl-5-enolpyruvyl-6-hydroxy-3-cyclohexene-1-carboxylate => (1R,6R)-6-Hydroxy-2-succinylcyclohexa-2,4-diene-1-carboxylate. Reaction R08166. No gene is listed for this step.
4) (1R,6R)-6-Hydroxy-2-succinylcyclohexa-2,4-diene-1-carboxylate => 2-Succinylbenzoate. 2-Succinylbenzoate + H2O <=> (1R,6R)-6-Hydroxy-2-succinylcyclohexa-2,4-diene-1-carboxylate (R04031, EC 4.2.1.113). Catalysed by o-succinylbenzoate synthase: menC (CULC809_00342).
5) 2-Succinylbenzoate => 2-Succinylbenzoyl-CoA. ATP + 2-Succinylbenzoate + CoA <=> AMP + Diphosphate + 2-Succinylbenzoyl-CoA (R04030, EC 6.2.1.26). Catalysed by o-succinylbenzoate---CoA ligase: menE (CULC809_00338).
6) 2-Succinylbenzoyl-CoA <=> 1,4-Dihydroxy-2-naphthoyl-CoA. 2-Succinylbenzoyl-CoA <=> 1,4-Dihydroxy-2-naphthoyl-CoA + H2O (R07263, EC 4.1.3.36). Catalysed by naphthoate synthase: menB (CULC809_00339).
7) 1,4-Dihydroxy-2-naphthoyl-CoA => 1,4-Dihydroxy-2-naphthoate. Reaction R07262. No gene is listed for this step.
8) 1,4-Dihydroxy-2-naphthoate + all-trans-Polyprenyl diphosphate => Demethylmenaquinol. all-trans-Polyprenyl diphosphate + 1,4-Dihydroxy-2-naphthoate <=> Demethylmenaquinol + Diphosphate + CO2 (R10757, EC 2.5.1.74). Catalysed by 1,4-dihydroxy-2-naphthoate polyprenyltransferase: menA (CULC809_00337).
9) Demethylmenaquinol => Menaquinol. Demethylmenaquinol + S-Adenosyl-L-methionine <=> Menaquinol + S-Adenosyl-L-homocysteine (R09736, EC 2.1.1.163). Catalysed by demethylmenaquinone methyltransferase / 2-methoxy-6-polyprenyl-1,4-benzoquinol methylase: ubiE (CULC809_00346).

## Further reactions
  2-Methoxy-6-all-trans-polyprenyl-1,4-benzoquinol => 5-Methoxy-2-methyl-3-(all-trans-polyprenyl)benzene-1,4-diol. S-Adenosyl-L-methionine + 2-Methoxy-6-all-trans-polyprenyl-1,4-benzoquinol <=> S-Adenosyl-L-homocysteine + 5-Methoxy-2-methyl-3-(all-trans-polyprenyl)benzene-1,4-diol (R09737, EC 2.1.1.201). Catalysed by demethylmenaquinone methyltransferase / 2-methoxy-6-polyprenyl-1,4-benzoquinol methylase: ubiE.
  2-Polyprenyl-6-methoxy-1,4-benzoquinone + S-Adenosyl-L-methionine <=> 2-Polyprenyl-3-methyl-6-methoxy-1,4-benzoquinone + S-Adenosyl-L-homocysteine (R08774). Catalysed by demethylmenaquinone methyltransferase / 2-methoxy-6-polyprenyl-1,4-benzoquinol methylase: ubiE.
